A KEGG organism pathway
Organism: Bipolaris sorokiniana (Eukaryotes > Fungi > Ascomycetes > Dothideomycetes)
Projected from a reference pathway through KEGG orthologs, so not all of it need apply to this organism.

## Reactions
  Norsolorinic acid => (1'S)-Averantin. (1'S)-Averantin + NADP+ <=> Norsolorinic acid + NADPH + H+ (R10309, EC 1.1.1.349). Catalysed by norsolorinic acid ketoreductase: COCSADRAFT_103200.
  1'-Hydroxyversicolorone => Versiconal hemiacetal acetate. 1'-Hydroxyversicolorone + NADPH + H+ + Oxygen <=> Versiconal hemiacetal acetate + NADP+ + H2O (R10477). Catalysed by hydroxyversicolorone monooxygenase: COCSADRAFT_118044.
  Versiconal hemiacetal acetate => Versiconal. Versiconal hemiacetal acetate + H2O <=> Versiconal + Acetate (R10401, EC 3.1.1.94). Catalysed by versiconal hemiacetal acetate esterase: COCSADRAFT_131207.
  Acetyl-CoA => Malonyl-CoA. ATP + Acetyl-CoA + HCO3- <=> ADP + Orthophosphate + Malonyl-CoA (R00742, EC 6.4.1.2). Catalysed by acetyl-CoA carboxylase / biotin carboxylase 1: COCSADRAFT_302247.
  Versicolorone => Versiconol acetate. Versicolorone + NADPH + H+ + Oxygen <=> Versiconol acetate + NADP+ + H2O (R10478). Catalysed by hydroxyversicolorone monooxygenase: COCSADRAFT_118044.
  Versiconol acetate => Versiconol. Versiconol acetate + H2O <=> Versiconol + Acetate (R10398, EC 3.1.1.94). Catalysed by versiconal hemiacetal acetate esterase: COCSADRAFT_131207.

Name of this pathway: Aflatoxin biosynthesis - Bipolaris sorokiniana
KEGG pathway bsc00254
Class: Metabolism > Biosynthesis of other secondary metabolites
